MapMan bin: Amino acid metabolism > aspartate group amino acid biosynthesis > aspartate-derived amino acids > aspartate-semialdehyde dehydrogenase *(ASDH)
Species: Solanum tuberosum
Database: MapMan bin assignment (Mercator4 v7, UniTato)
Identifier: 4.2.2.2
Parent bin: Amino acid metabolism > aspartate group amino acid biosynthesis > aspartate-derived amino acids

Genes assigned to this bin (1):
- Soltu.DM.01G000360
